L-homocysteine biosynthesis in Solidesulfovibrio carbinolicus

Class: Amino-acid biosynthesis. Proteins placed by automatic annotation (unreviewed entries).

Sub-pathway: L-homocysteine from S-adenosyl-L-homocysteine
Step 1 of 1: adenosylhomocysteinase (EC 3.13.2.1). Genes: ahcY (C3Y92_01405, A0A4P6HHK5)
  S-adenosyl-L-homocysteine + H2O = L-homocysteine + adenosine [RHEA:21708]
